Organism: Promicromonospora citrea. Proteins placed by automatic annotation (unreviewed entries).

Member: enoyl-[acyl-carrier-protein] reductase (NADH) (EC 1.3.1.9). Genes: GCM10010102_32590 (A0A8H9L7D7)
  a 2,3-saturated acyl-[ACP] + NAD(+) = a (2E)-enoyl-[ACP] + NADH + H(+) [RHEA:10240]

Pathway: mycolic acid biosynthesis (lipid metabolism) in Promicromonospora citrea.
